# Cell cycle organisation > DNA replication > endoreduplication

Organism: Oropetium thomaeum
Source: MapMan bin assignment (PLAZA 5.0)

Cell cycle organisation > DNA replication > endoreduplication > somatic DNA topoisomerase VI complex (2):
Ot_Chr2_g25268, Ot_Chr4_g00960

Identifier: 13.2.6
Parent bin: Cell cycle organisation > DNA replication
Child terms with annotated genes: Cell cycle organisation > DNA replication > endoreduplication > somatic DNA topoisomerase VI complex (2)
